Folate biosynthesis in Prevotella buccae (metagenomic species pangenome msp_0616)
Subsystem of Gut microbiome atlas model msp_0616, a genome-scale metabolic model of Prevotella buccae (metagenomic species pangenome msp_0616). It holds 16 reactions.
The model file names no subsystems; reactions are grouped by the subsystem or pathway that their identifiers have in BiGG, VMH, KEGG or MetaCyc, so a group may be only a fragment of its pathway.

- H2O + GTP => Formamidopyrimidine nucleoside triphosphate in the cytosol. GTP 7,8-8,9-dihydrolase (EC 3.5.4.16), no gene assigned.
- H2O + Formamidopyrimidine nucleoside triphosphate <=> Formate + H+ + 2,5-Diaminopyrimidine nucleoside triphosphate in the cytosol. Formamidopyrimidine nucleoside triphosphate 7,8-8,9-dihydrolase (EC 3.5.4.16), no gene assigned.
- 2,5-Diaminopyrimidine nucleoside triphosphate <=> 2,5-Diamino-6-(5'-triphosphoryl-3',4'-trihydroxy-2'-oxopentyl)- amino-4-oxopyrimidine in the cytosol. GTP 7,8-8,9-dihydrolase (EC 3.5.4.16, 6.-.-.-), no gene assigned.
- 2,5-Diamino-6-(5'-triphosphoryl-3',4'-trihydroxy-2'-oxopentyl)- amino-4-oxopyrimidine => H2O + 7,8-Dihydroneopterin 3'-triphosphate in the cytosol. 2-Amino-4-hydroxy-6-(erythro-1,2,3-trihydroxypropyl) (EC 3.5.4.16), no gene assigned.
- 7,8-Dihydroneopterin 3'-triphosphate <=> H+ + Triphosphate + 6-Pyruvoyltetrahydropterin in the cytosol. 2-Amino-4-hydroxy-6-(erythro-1,2,3-trihydroxypropyl) (EC 4.2.3.12), no gene assigned.
- 3 H2O + 7,8-Dihydroneopterin 3'-triphosphate => 3 Phosphate + 3 H+ + Dihydroneopterin in the cytosol. 2-Amino-4-hydroxy-6-(erythro-1,2,3-trihydroxypropyl) (EC 3.1.3.1), no gene assigned.
- Dihydroneopterin <=> Glycolaldehyde + 6-hydroxymethyl dihydropterin in the cytosol. 2-Amino-4-hydroxy-6-(D-erythro-1,2,3-trihydroxypropyl)-7,8- (EC 4.1.2.25), no gene assigned.
- ABEE + 6-hydroxymethyl dihydropterin => H2O + Dihydropteroate in the cytosol. 2-Amino-4-hydroxy-6-hydroxymethyl-7,8-dihydropteridine:4- (EC 2.5.1.15), no gene assigned.
- ATP + L-Glutamate + Dihydropteroate => ADP + Phosphate + H+ + Dihydrofolate in the cytosol. 7,8-dihydropteroate:L-glutamate ligase (ADP-forming) (EC 6.3.2.12, 6.3.2.17), no gene assigned.
- ATP + 6-hydroxymethyl dihydropterin => AMP + 2-Amino-4-hydroxy-6-hydroxymethyl-7-8-dihydropteridinediphosphate in the cytosol. ATP:2-amino-4-hydroxy-6-hydroxymethyl-7,8-dihydropteridine (EC 2.7.6.3), no gene assigned.
- ABEE + 2-Amino-4-hydroxy-6-hydroxymethyl-7-8-dihydropteridinediphosphate => PPi + Dihydropteroate in the cytosol. 2-Amino-4-hydroxy-6-hydroxymethyl-7,8-dihydropteridine- (EC 2.5.1.15), no gene assigned.
- L-Glutamine + Chorismate => L-Glutamate + ADC in the cytosol. chorismate:L-glutamine aminotransferase (EC 2.6.1.85), no gene assigned.
- ATP + L-Glutamate + Tetrahydrofolate => ADP + Phosphate + H+ + THF-L-glutamate in the cytosol. Tetrahydrofolate:L-glutamate gamma-ligase (ADP-forming) (EC 6.3.2.17), no gene assigned.
- ADC => Pyruvate + H+ + ABEE in the cytosol. 4-amino-4-deoxychorismate pyruvate-lyase (EC 4.1.3.38), no gene assigned.
- NADH + H+ + Dihydrobiopterin => NAD + Tetrahydrobiopterin in the cytosol. NADH:6,7-dihydropteridine oxidoreductase (EC 1.5.1.34), no gene assigned.
- NADPH + H+ + Dihydrobiopterin => NADP + Tetrahydrobiopterin in the cytosol. NADPH:6,7-dihydropteridine oxidoreductase (EC 1.5.1.34), no gene assigned.